Sedoheptulose Bisphosphate Bypass (SMP0645941)

Organism: Bacteroides eggerthii 1_2_48FAA
Category: Metabolite Pathway / Metabolic
Propagated by homology from SMP0002110

Description:
Sedoheptulose bisphospate bypass pathway demonstrates a series of reaction that form D-Erythrose 4-phosphate for pentose phosphate pathway and glycerone phosphate for glycolysis and pyruvate dehydrogenase pathway. D-Sedoheptulose 7-phosphate is obtained from pentose phosphate pathway, which later converted to sedoheptulose 1,7-bisphosphate via 6-phosphofructokinase-1. Fructose-bisphosphate aldolase class 2 catalyzes sedoheptulose 1,7-bisphosphate to form D-Erythrose 4-phosphate and pyruvate dehydrogenase.

Proteins:
ATP-dependent 6-phosphofructokinase; Carbohydrate kinase; Aldolase; Pyruvate dehydrogenase

Genes in the diagram:
pfkA, HMPREF1016_02800, HMPREF1016_03100

Compounds and other labels in the diagram:
Adenosine diphosphate; Adenosine triphosphate; D-Erythrose 4-phosphate; D-Sedoheptulose 7-phosphate; Glycerone phosphate; Hydrogen Ion; Phosphate; Sedoheptulose 1,7-bisphosphate